# Virion - Flavivirus and Alphavirus - Pyrgilauda ruficollis (rufous-necked snowfinch)
KEGG pathway pruf03264
Organism: Pyrgilauda ruficollis (rufous-necked snowfinch) (Eukaryotes > Animals > Birds > Passeriformes)
Derived from the reference map by orthology, which does not show that the pathway is active here.
Class: Genetic Information Processing > Information processing in viruses

Genes
TYRO3 (121349512): tyrosine-protein kinase receptor TYRO3 isoform X1 [K05116; EC 2.7.10.1]
121358174: LOW QUALITY PROTEIN: hepatic lectin-like [K06563]
PHB1 (121352458): prohibitin 1 [K17080]
121361369: hepatitis A virus cellular receptor 1 homolog isoform X1 [K20413]
MXRA8 (121351485): matrix remodeling-associated protein 8 [K24402]
